Mismatch repair - Tatumella sp. TA1
KEGG pathway tatu03430
Organism: Tatumella sp. TA1 (Prokaryotes > Bacteria > Enterobacteria > Tatumella)
Genes are placed on KEGG's reference pathway by orthology. The organism may not use every step.
Only part of this genome's gene assignments is listed here.
Class: Genetic Information Processing > Replication and repair

[Genes]
* ligA (EFZ10_09975): DNA ligase (NAD+) [K01972; EC 6.5.1.2]
* EFZ10_11535: DNA polymerase III subunit alpha [K02337; EC 2.7.7.7]
* holB (EFZ10_05905): DNA polymerase III subunit delta' [K02341; EC 2.7.7.7]
* EFZ10_03995: DNA polymerase III subunit gamma/tau [K02343; EC 2.7.7.7]
* ssb (EFZ10_03520): single-strand DNA-binding protein [K03111]
* ssb (EFZ10_12805): single-strand DNA-binding protein [K03111]
* ssb (EFZ10_14115): single-strand DNA-binding protein [K03111]
* mutS (EFZ10_03285): DNA mismatch repair protein MutS [K03555]
* mutL (EFZ10_02275): DNA mismatch repair protein MutL [K03572]
* mutH (EFZ10_12030): DNA mismatch repair protein MutH [K03573]
* EFZ10_03810: exodeoxyribonuclease VII small subunit [K03602; EC 3.1.11.6]
* recJ (EFZ10_12340): single-stranded-DNA-specific exonuclease [K07462; EC 3.1.-.-]
